Organism: Cajanus cajan
Source: PlantRegMap
Method: promoter motif matches that lie in conserved elements or pass the FunTFBS conservation filter

Targets with a functional binding site (FunTFBS) (26):
C.cajan_13815, C.cajan_35660, C.cajan_24592, C.cajan_21175, C.cajan_29531, C.cajan_14467, C.cajan_03145, C.cajan_03255, C.cajan_25091, C.cajan_28821, C.cajan_17069, C.cajan_20685, C.cajan_17068, C.cajan_18991, C.cajan_14324, C.cajan_12716, C.cajan_12147, C.cajan_24132, C.cajan_37310, C.cajan_07523, C.cajan_24068, C.cajan_06778, C.cajan_13596, C.cajan_11947, C.cajan_30457,
C.cajan_25205

Targets with a motif in a conserved element (87):
C.cajan_21513, C.cajan_46424, C.cajan_39817, C.cajan_33985, C.cajan_25541, C.cajan_17946, C.cajan_12307, C.cajan_06506, C.cajan_11291, C.cajan_21659, C.cajan_37579, C.cajan_01451, C.cajan_31924, C.cajan_00568, C.cajan_12250, C.cajan_07220, C.cajan_24694, C.cajan_14248, C.cajan_28088, C.cajan_39695, C.cajan_43368, C.cajan_33325, C.cajan_43350, C.cajan_10683, C.cajan_19361,
C.cajan_17894, C.cajan_05212, C.cajan_21248, C.cajan_07163, C.cajan_07611, C.cajan_08420, C.cajan_15756, C.cajan_15555, C.cajan_44520, C.cajan_47693, C.cajan_43345, C.cajan_03917, C.cajan_07350, C.cajan_08930, C.cajan_29945, C.cajan_21096, C.cajan_16945, C.cajan_10893, C.cajan_18397, C.cajan_17009, C.cajan_42502, C.cajan_42478, C.cajan_09157, C.cajan_31915, C.cajan_29408,
C.cajan_25021, C.cajan_41470, C.cajan_24732, C.cajan_20995, C.cajan_14577, C.cajan_01359, C.cajan_29559, C.cajan_39404, C.cajan_16326, C.cajan_01876, C.cajan_10287, C.cajan_12790, C.cajan_23815, C.cajan_01217, C.cajan_24498, C.cajan_29362, C.cajan_21434, C.cajan_28955, C.cajan_34997, C.cajan_41473, C.cajan_12924, C.cajan_47558, C.cajan_05716, C.cajan_06382, C.cajan_10288,
C.cajan_20158, C.cajan_11439, C.cajan_04843, C.cajan_09032, C.cajan_15584, C.cajan_15778, C.cajan_16632, C.cajan_03758, C.cajan_26837, C.cajan_32453, C.cajan_28546, C.cajan_19605

Regulon: C.cajan_29119 targets
